One subsystem of Gut microbiome atlas model msp_0294, a genome-scale metabolic model of Butyrivibrio sp. CAG:318 (metagenomic species pangenome msp_0294): 12 reactions.
The model file names no subsystems; reactions are grouped by the subsystem or pathway that their identifiers have in BiGG, VMH, KEGG or MetaCyc, so a group may be only a fragment of its pathway.

1. L-tryptophan:oxygen 2,3-oxidoreductase (decyclizing), EC 1.13.11.11, 1.13.11.52
   O2 + L-Tryptophan -> N-Formylkynurenine  (cytosol)

2. N-Formyl-L-kynurenine amidohydrolase, EC 3.5.1.9
   H2O + N-Formylkynurenine <-> Formate + H+ + L-Kynurenine  (cytosol)

3. N-Formylanthranilate amidohydrolase, EC 3.5.1.9
   H2O + Formylanthranilate <-> Formate + H+ + Anthranilate  (cytosol)

4. Aryl-formylamine amidohydrolase, EC 3.5.1.9
   H2O + 5-Hydroxy-N-formylkynurenine <-> Formate + H+ + 5-Hydroxykynurenine  (cytosol)

5. L-Tryptophan:oxygen 2-oxidoreductase(decarboxylating), EC 1.13.12.3
   O2 + L-Tryptophan -> H2O + CO2 + Indole-3-acetamide  (cytosol)

6. Indole-3-acetamide amidohydrolase, EC 3.5.1.4
   H2O + Indole-3-acetamide -> NH3 + Indoleacetate  (cytosol)

7. 3-Indoleacetonitrile aminohydrolase, EC 3.5.5.1
   2 H2O + 3-Indoleacetonitrile <-> NH3 + Indoleacetate  (cytosol)

8. Indole-3-acetaldehyde:NAD+ oxidoreductase, EC 1.2.1.3
   H2O + NAD + Indoleacetaldehyde -> NADH + 2 H+ + Indoleacetate  (cytosol)

9. 5-hydroxy-L-tryptophan:oxygen 2,3-dioxygenase (indole-decyclizing), EC 1.13.11.52
   O2 + 5-Hydroxy-L-tryptophan -> 5-Hydroxy-N-formylkynurenine  (cytosol)

10. 5-hydroxytryptamine:oxygen 2,3-dioxygenase (indole-decyclizing), EC 1.13.11.52
   O2 + Serotonin -> Formyl-5-hydroxykynurenamine  (cytosol)

11. melatonin:oxygen 2,3-dioxygenase (indole-decyclizing), EC 1.13.11.52
   O2 + Melatonin -> Formyl-N-acetyl-5-methoxykynurenamine  (cytosol)

12. 5-Hydroxyindoleacetaldehyde:NAD+ oxidoreductase, EC 1.2.1.3
   H2O + NAD + 5-Hydroxyindoleacetaldehyde -> NADH + 2 H+ + 5-Hydroxyindoleacetate  (cytosol)

Subsystem: Tryptophan metabolism